Organism: Baekduia soli. Proteins placed by automatic annotation (unreviewed entries).

Sub-pathway: 1,4-dihydroxy-2-naphthoate from chorismate
Step 2 of 7: 2-succinyl-5-enolpyruvyl-6-hydroxy-3-cyclohexene-1-carboxylic-acid synthase (EC 2.2.1.9). Genes: menD (FSW04_15640, A0A5B8U6Z5)
  isochorismate + 2-oxoglutarate + H(+) = 5-enolpyruvoyl-6-hydroxy-2-succinyl-cyclohex-3-ene-1-carboxylate + CO2 [RHEA:25593]
Step 6 of 7: 1,4-dihydroxy-2-naphthoyl-CoA synthase (EC 4.1.3.36). Genes: menB (FSW04_15665, A0A5B8U7T7)
  2-succinylbenzoyl-CoA + H(+) = 1,4-dihydroxy-2-naphthoyl-CoA + H2O [RHEA:26562]

Pathway: 1,4-dihydroxy-2-naphthoate biosynthesis (quinol/quinone metabolism) in Baekduia soli.
